Organism: Acidianus brierleyi. Proteins placed by automatic annotation (unreviewed entries).

Other members. Genes: DFR85_11145 (A0A2U9IJ48)

Pathway: protein glycosylation (protein modification) in Acidianus brierleyi.
